Lipoic acid metabolism - Pseudomonas benzenivorans
KEGG pathway pbez00785
Organism: Pseudomonas benzenivorans (Prokaryotes > Bacteria > other Gammaproteobacteria > Pseudomonas)
Derived from the reference map by orthology, which does not show that the pathway is active here.
Only part of this genome's gene assignments is listed here.
Class: Metabolism > Metabolism of cofactors and vitamins

## Pyruvate oxidation, pyruvate => acetyl-CoA (module M00307, complete in this genome)
1) Pyruvate + Thiamin diphosphate => 2-(alpha-Hydroxyethyl)thiamine diphosphate. Pyruvate + Thiamin diphosphate <=> 2-(alpha-Hydroxyethyl)thiamine diphosphate + CO2 (R00014, EC 1.2.4.1). Catalysed by pyruvate dehydrogenase E1 component: aceE (SBP02_02320).
2) 2-(alpha-Hydroxyethyl)thiamine diphosphate + Enzyme N6-(lipoyl)lysine <=> [Dihydrolipoyllysine-residue acetyltransferase] S-acetyldihydrolipoyllysine + Thiamin diphosphate (R03270, EC 1.2.4.1). Catalysed by pyruvate dehydrogenase E1 component: aceE.
3) [Dihydrolipoyllysine-residue acetyltransferase] S-acetyldihydrolipoyllysine => Acetyl-CoA + Enzyme N6-(dihydrolipoyl)lysine. Acetyl-CoA + Enzyme N6-(dihydrolipoyl)lysine <=> CoA + [Dihydrolipoyllysine-residue acetyltransferase] S-acetyldihydrolipoyllysine (R02569, EC 2.3.1.12). Catalysed by pyruvate dehydrogenase E2 component (dihydrolipoyllysine-residue acetyltransferase): aceF (SBP02_02315).
Alternative to steps 1-3: Pyruvate => Acetyl-CoA. Pyruvate + CoA + NAD+ <=> Acetyl-CoA + CO2 + NADH + H+ (R00209, EC 1.2.1.104). Catalysed by pyruvate dehydrogenase E1 component: aceE; dihydrolipoyl dehydrogenase: lpdA (SBP02_09685); pyruvate dehydrogenase E2 component (dihydrolipoyllysine-residue acetyltransferase): aceF.
4) Enzyme N6-(dihydrolipoyl)lysine <=> Enzyme N6-(lipoyl)lysine. Enzyme N6-(dihydrolipoyl)lysine + NAD+ <=> Enzyme N6-(lipoyl)lysine + NADH + H+ (R07618, EC 1.8.1.4). Catalysed by dihydrolipoyl dehydrogenase: lpdA.

## Lipoic acid biosynthesis, plants and bacteria, octanoyl-ACP => dihydrolipoyl-E2/H (module M00881, complete in this genome)
1) Octanoyl-[acp] => [Lipoyl-carrier protein E2]-N6-octanoyl-L-lysine. Octanoyl-[acp] + Lipoyl-carrier protein E2 <=> [Lipoyl-carrier protein E2]-N6-octanoyl-L-lysine + Acyl-carrier protein (R12427, EC 2.3.1.181). Catalysed by lipoyl(octanoyl) transferase: lipB (SBP02_17470).
2) [Lipoyl-carrier protein E2]-N6-octanoyl-L-lysine => Enzyme N6-(dihydrolipoyl)lysine. [Lipoyl-carrier protein E2]-N6-octanoyl-L-lysine + [Fe-S] cluster scaffold protein carrying a [4Fe-4S]2+ cluster + 2 S-Adenosyl-L-methionine + 2 Reduced [2Fe-2S] ferredoxin + 8 H+ <=> Enzyme N6-(dihydrolipoyl)lysine + [Fe-S] cluster scaffold protein + 2 Hydrogen sulfide + 4 Fe2+ + 2 L-Methionine + 2 5'-Deoxyadenosine + 2 Oxidized [2Fe-2S] ferredoxin (R12423, EC 2.8.1.8). Catalysed by lipoyl synthase: lipA (SBP02_04330), lipA (SBP02_17465).
3) From the substrate of step 1: Octanoyl-[acp] => [Glycine cleavage system H]-N6-octanoyl-L-lysine. Octanoyl-[acp] + Glycine cleavage system H <=> [Glycine cleavage system H]-N6-octanoyl-L-lysine + Acyl-carrier protein (R12428, EC 2.3.1.181). Catalysed by lipoyl(octanoyl) transferase: lipB.
4) [Glycine cleavage system H]-N6-octanoyl-L-lysine => Dihydrolipoylprotein. [Glycine cleavage system H]-N6-octanoyl-L-lysine + [Fe-S] cluster scaffold protein carrying a [4Fe-4S]2+ cluster + 2 S-Adenosyl-L-methionine + 2 Reduced [2Fe-2S] ferredoxin + 8 H+ <=> Dihydrolipoylprotein + [Fe-S] cluster scaffold protein + 2 Hydrogen sulfide + 4 Fe2+ + 2 L-Methionine + 2 5'-Deoxyadenosine + 2 Oxidized [2Fe-2S] ferredoxin (R12424, EC 2.8.1.8). Catalysed by lipoyl synthase: lipA.

## Glycine cleavage system (module M00621, complete in this genome)
1) Glycine + Lipoylprotein <=> [Protein]-S8-aminomethyldihydrolipoyllysine + CO2 (R03425, EC 1.4.4.2). Catalysed by glycine cleavage system P protein (glycine dehydrogenase): gcvP (SBP02_01240), gcvP (SBP02_04355).
2) [Protein]-S8-aminomethyldihydrolipoyllysine + Tetrahydrofolate <=> Dihydrolipoylprotein + 5,10-Methylenetetrahydrofolate + Ammonia (R04125, EC 2.1.2.10). Catalysed by glycine cleavage system T protein (aminomethyltransferase): gcvT (SBP02_01230), gcvT (SBP02_04335).
3) Dihydrolipoylprotein <=> Lipoylprotein. Dihydrolipoylprotein + NAD+ <=> Lipoylprotein + NADH + H+ (R03815, EC 1.8.1.4). Catalysed by dihydrolipoyl dehydrogenase: lpdA.
4) From the substrate of step 2: Glycine + Tetrahydrofolate => Ammonia + 5,10-Methylenetetrahydrofolate. Glycine + Tetrahydrofolate + NAD+ <=> 5,10-Methylenetetrahydrofolate + Ammonia + CO2 + NADH + H+ (R01221, EC 1.4.1.27). Catalysed by glycine cleavage system P protein (glycine dehydrogenase): gcvP; dihydrolipoyl dehydrogenase: lpdA; glycine cleavage system T protein (aminomethyltransferase): gcvT; glycine cleavage system H protein: gcvH (SBP02_01235), gcvH (SBP02_04360).

## Further reactions
Links Thiamin diphosphate + 3-Methyl-2-oxobutanoic acid and 2-Methyl-1-hydroxypropyl-ThPP. 3-Methyl-2-oxobutanoic acid + Thiamin diphosphate <=> 2-Methyl-1-hydroxypropyl-ThPP + CO2 (R07599, EC 1.2.4.4). Catalysed by 2-oxoisovalerate dehydrogenase E1 component subunit alpha: pdhA (SBP02_04390).
Links 2-Methyl-1-hydroxypropyl-ThPP + Enzyme N6-(lipoyl)lysine and Thiamin diphosphate + [Dihydrolipoyllysine-residue (2-methylpropanoyl)transferase] S-(2-methylpropanoyl)dihydrolipoyllysine. 2-Methyl-1-hydroxypropyl-ThPP + Enzyme N6-(lipoyl)lysine <=> [Dihydrolipoyllysine-residue (2-methylpropanoyl)transferase] S-(2-methylpropanoyl)dihydrolipoyllysine + Thiamin diphosphate (R07600, EC 1.2.4.4). Catalysed by 2-oxoisovalerate dehydrogenase E1 component subunit alpha: pdhA.
Links Thiamin diphosphate + 4-Methyl-2-oxopentanoate and 3-Methyl-1-hydroxybutyl-ThPP. 4-Methyl-2-oxopentanoate + Thiamin diphosphate <=> 3-Methyl-1-hydroxybutyl-ThPP + CO2 (R07601, EC 1.2.4.4). Catalysed by 2-oxoisovalerate dehydrogenase E1 component subunit alpha: pdhA.
Links 3-Methyl-1-hydroxybutyl-ThPP + Enzyme N6-(lipoyl)lysine and Thiamin diphosphate + [Dihydrolipoyllysine-residue (2-methylpropanoyl)transferase] S-(3-methylbutanoyl)dihydrolipoyllysine. 3-Methyl-1-hydroxybutyl-ThPP + Enzyme N6-(lipoyl)lysine <=> [Dihydrolipoyllysine-residue (2-methylpropanoyl)transferase] S-(3-methylbutanoyl)dihydrolipoyllysine + Thiamin diphosphate (R07602, EC 1.2.4.4). Catalysed by 2-oxoisovalerate dehydrogenase E1 component subunit alpha: pdhA.
Links Thiamin diphosphate + (S)-3-Methyl-2-oxopentanoic acid and 2-Methyl-1-hydroxybutyl-ThPP. (S)-3-Methyl-2-oxopentanoic acid + Thiamin diphosphate <=> 2-Methyl-1-hydroxybutyl-ThPP + CO2 (R07603, EC 1.2.4.4). Catalysed by 2-oxoisovalerate dehydrogenase E1 component subunit alpha: pdhA.
Links 2-Methyl-1-hydroxybutyl-ThPP + Enzyme N6-(lipoyl)lysine and Thiamin diphosphate + [Dihydrolipoyllysine-residue (2-methylpropanoyl)transferase] S-(2-methylbutanoyl)dihydrolipoyllysine. 2-Methyl-1-hydroxybutyl-ThPP + Enzyme N6-(lipoyl)lysine <=> [Dihydrolipoyllysine-residue (2-methylpropanoyl)transferase] S-(2-methylbutanoyl)dihydrolipoyllysine + Thiamin diphosphate (R07604, EC 1.2.4.4). Catalysed by 2-oxoisovalerate dehydrogenase E1 component subunit alpha: pdhA.
[Dihydrolipoyllysine-residue succinyltransferase] S-glutaryldihydrolipoyllysine => Enzyme N6-(dihydrolipoyl)lysine + Glutaryl-CoA. Glutaryl-CoA + Enzyme N6-(dihydrolipoyl)lysine <=> CoA + [Dihydrolipoyllysine-residue succinyltransferase] S-glutaryldihydrolipoyllysine (R02571, EC 2.3.1.61). Catalysed by 2-oxoglutarate dehydrogenase E2 component (dihydrolipoamide succinyltransferase): odhB (SBP02_09680).
[Dihydrolipoyllysine-residue succinyltransferase] S-succinyldihydrolipoyllysine => Succinyl-CoA + Enzyme N6-(dihydrolipoyl)lysine. Succinyl-CoA + Enzyme N6-(dihydrolipoyl)lysine <=> CoA + [Dihydrolipoyllysine-residue succinyltransferase] S-succinyldihydrolipoyllysine (R02570, EC 2.3.1.61). Catalysed by 2-oxoglutarate dehydrogenase E2 component (dihydrolipoamide succinyltransferase): odhB.

## Modules complete in this genome
Glycine cleavage system (M00621)
Pyruvate oxidation, pyruvate => acetyl-CoA (M00307)
Lipoic acid biosynthesis, plants and bacteria, octanoyl-ACP => dihydrolipoyl-E2/H (M00881)
